Organism: Vreelandella aquamarina. Proteins placed by automatic annotation (unreviewed entries).

Member: 6-carboxytetrahydropterin synthase (EC 4.1.2.50). Genes: queD (HMEPL2_06710, A0A6F8XA97)
  7,8-dihydroneopterin 3'-triphosphate + H2O = 6-carboxy-5,6,7,8-tetrahydropterin + triphosphate + acetaldehyde + 2 H(+) [RHEA:27966]
Member: 7-carboxy-7-deazaguanine synthase (EC 4.3.99.3). Genes: queE (HMEPL2_06700, A0A0D7V0J0)
  6-carboxy-5,6,7,8-tetrahydropterin + H(+) = 7-carboxy-7-carbaguanine + NH4(+) [RHEA:27974]
Member: 7-cyano-7-deazaguanine synthase (EC 6.3.4.20). Genes: queC (HMEPL2_06690, A0A1H8INZ0)
  7-carboxy-7-carbaguanine + NH4(+) + 2 ATP = 7-cyano-7-carbaguanine + 2 AMP + 2 diphosphate + 2 H(+) [RHEA:27982]

Pathway: 7-cyano-7-deazaguanine biosynthesis (purine metabolism) in Vreelandella aquamarina.
